Organism: Candidatus Velamenicoccus archaeovorus. Proteins placed by automatic annotation (unreviewed entries).

Sub-pathway: S-methyl-5-thio-alpha-D-ribose 1-phosphate from S-methyl-5'-thioadenosine (phosphorylase route)
Step 1 of 1: S-methyl-5'-thioadenosine phosphorylase (EC 2.4.2.28). Genes: mtnP (BU251_05705, A0A410P4Z5)
  S-methyl-5'-thioadenosine + phosphate = 5-(methylsulfanyl)-alpha-D-ribose 1-phosphate + adenine [RHEA:11852]

Sub-pathway: L-methionine from S-methyl-5-thio-alpha-D-ribose 1-phosphate
Step 1 of 6: S-methyl-5-thioribose-1-phosphate isomerase (EC 5.3.1.23). Genes: mtnA (BU251_06100, A0A410P5H7)
  5-(methylsulfanyl)-alpha-D-ribose 1-phosphate = 5-(methylsulfanyl)-D-ribulose 1-phosphate [RHEA:19989]

Pathway: L-methionine biosynthesis via salvage pathway (amino-acid biosynthesis) in Candidatus Velamenicoccus archaeovorus.
